Phosphatidylinositol phosphate biosynthesis in Quadrisphaera setariae

Class: Phospholipid metabolism. Proteins placed by automatic annotation (unreviewed entries).

Member. Genes: FMM08_03575 (A0A5C8ZJJ2)
  a CDP-1,2-diacyl-sn-glycerol + 1D-myo-inositol 3-phosphate = a 1,2-diacyl-sn-glycero-3-phospho-(1D-myo-inositol-3-phosphate) + CMP + H(+) [RHEA:60504]
  1,2-di-(9Z-octadecenoyl)-sn-glycero-3-cytidine-5'-diphosphate + 1D-myo-inositol 3-phosphate = 1,2-di-(9Z-octadecenoyl)-sn-glycero-3-phospho-(1D-myo-inositol-3-phosphate) + CMP + H(+) [RHEA:61216]
